A KEGG organism pathway
Organism: Natronosalvus halobius (Prokaryotes > Archaea > Methanobacteriota > Natronosalvus)
Genes are placed on KEGG's reference pathway by orthology. The organism may not use every step.

[Genes]
- rpsB (NGM15_00615): 30S ribosomal protein S2 [K02967]
- NGM15_00785: 30S ribosomal protein S3 [K02982]
- NGM15_00665: 30S ribosomal protein S4 [K02986]
- NGM15_00855: 30S ribosomal protein S5 [K02988]
- NGM15_15015: 30S ribosomal protein S7 [K02992]
- NGM15_00830: 30S ribosomal protein S8 [K02994]
- NGM15_00635: 30S ribosomal protein S9 [K02996]
- rpsJ (NGM15_01470): 30S ribosomal protein S10 [K02946]
- NGM15_00660: 30S ribosomal protein S11 [K02948]
- NGM15_15010: 30S ribosomal protein S12 [K02950]
- NGM15_00670: 30S ribosomal protein S13 [K02952]
- NGM15_00825: 30S ribosomal protein S14 [K02954]
- NGM15_07975: 30S ribosomal protein S15 [K02956]
- NGM15_00800: 30S ribosomal protein S17 [K02961]
- NGM15_00775: 30S ribosomal protein S19 [K02965]
- NGM15_07960: 30S ribosomal protein S3ae [K02984]
- NGM15_00815: 30S ribosomal protein S4e [K02987]
- NGM15_12300: 30S ribosomal protein S6e [K02991]
- NGM15_14415: 30S ribosomal protein S6e [K02991]
- NGM15_04485: 30S ribosomal protein S8e [K02995]
- NGM15_02305: 30S ribosomal protein S17e [K02962]
- NGM15_14315: 30S ribosomal protein S19e [K02966]
- NGM15_15820: 30S ribosomal protein S24e [K02974]
- NGM15_09195: 30S ribosomal protein S27e [K02978]
- NGM15_15825: 30S ribosomal protein S27ae [K02977]
- NGM15_02915: 30S ribosomal protein S28e [K02979]
- NGM15_04855: 50S ribosomal protein L1 [K02863]
- NGM15_00770: 50S ribosomal protein L2 [K02886]
- NGM15_00755: 50S ribosomal protein L3 [K02906]
- NGM15_00820: 50S ribosomal protein L5 [K02931]
- NGM15_00835: 50S ribosomal protein L6 [K02933]
- NGM15_04860: 50S ribosomal protein L10 [K02864]
- NGM15_04845: 50S ribosomal protein L11 [K02867]
- rpl12p (NGM15_04865): 50S ribosomal protein P1 [K02869]
- NGM15_00640: 50S ribosomal protein L13 [K02871]
- NGM15_00805: 50S ribosomal protein L14 [K02874]
- NGM15_00865: 50S ribosomal protein L15 [K02876]
- NGM15_00850: 50S ribosomal protein L18 [K02881]
- NGM15_00780: 50S ribosomal protein L22 [K02890]
- NGM15_00765: 50S ribosomal protein L23 [K02892]
- rplX (NGM15_00810): 50S ribosomal protein L24 [K02895]
- rpmC (NGM15_00790): 50S ribosomal protein L29 [K02904]
- NGM15_00860: 50S ribosomal protein L30 [K02907]
- rpl4p (NGM15_00760): 50S ribosomal protein L4 [K02930]
- rpl7ae (NGM15_02920): 50S ribosomal protein L7Ae [K02936]
- NGM15_10825: 50S ribosomal protein L16 [K02866]
- NGM15_06020: 50S ribosomal protein L15e [K02877]
- NGM15_00645: 50S ribosomal protein L18e [K02883]
- NGM15_00845: 50S ribosomal protein L19e [K02885]
- NGM15_04905: 50S ribosomal protein L21e [K02889]
- NGM15_13145: 50S ribosomal protein L31e [K02910]
- NGM15_00840: 50S ribosomal protein L32e [K02912]
- NGM15_07845: 50S ribosomal protein L37e [K02922]
- NGM15_06695: 50S ribosomal protein L37ae [K02921]
- NGM15_13150: 50S ribosomal protein L39e [K02924]
- NGM15_09470: 50S ribosomal protein L40e [K02927]
- NGM15_09200: 50S ribosomal protein L44e [K02929]
- NGM15_12590: 23S ribosomal RNA [K01980]

The pathway described above: Ribosome - Natronosalvus halobius
KEGG pathway halv03010
Class: Genetic Information Processing > Translation
